Tyrosine metabolism in Helicobacter acinonychis (strain Sheeba)
Subsystem of Path2Models BMID000000141242, a genome-scale metabolic model of Helicobacter acinonychis (strain Sheeba). It holds 4 reactions and 2 genes.
The model assigns no subsystems; reactions are grouped by the KEGG pathway of their KEGG reaction, so a group may be only a fragment of its pathway. Arrows are two-way because the pipeline did not curate directions.

1. L-tyrosine:2-oxoglutarate aminotransferase, EC 2.6.1.1, 2.6.1.5, 2.6.1.57, 2.6.1.9
   2-oxoglutarate + L-tyrosine zwitterion ⇌ 3-(4-hydroxyphenyl)pyruvate + L-glutamate  (intracellular)
   Genes: HAC_RS03685 [Hac_0856]
   KEGG R00734

2. L-Tyrosine:oxygen oxidoreductase (deaminating), EC 1.4.3.2
   H(+) + H2O + dioxygen + L-tyrosine zwitterion ⇌ H(+) + NH4(+) + 3-(4-hydroxyphenyl)pyruvate + hydrogen peroxide  (intracellular)
   Genes: HAC_RS03685 [Hac_0856]
   KEGG R00729

3. L-tyrosine:pyruvate aminotransferase, EC 2.6.1.58
   pyruvate + L-tyrosine zwitterion ⇌ 3-(4-hydroxyphenyl)pyruvate + L-alanine zwitterion  (intracellular)
   Genes: HAC_RS03685 [Hac_0856]
   KEGG R09254

4. R03943, EC 2.1.1.-
   H(+) + S-adenosyl-L-homocysteine + Hordenine ⇌ S-adenosyl-L-methionine + N-methyltyraminium  (intracellular)
   Genes: rsmD [Hac_0828]
   KEGG R03943